MapMan bin: Carbohydrate metabolism > starch metabolism > biosynthesis > starch synthase activities > starch synthase (SSIII)
Species: Oryza sativa ssp. indica
Database: MapMan bin assignment (PLAZA 5.0)
Identifier: 3.2.2.4.3
Parent bin: Carbohydrate metabolism > starch metabolism > biosynthesis > starch synthase activities

Genes assigned to this bin (2):
- OsR498G0409312000.01
- OsR498G0815345900.01
